Starch and sucrose metabolism in Candida glabrata (strain ATCC 2001 / CBS 138 / JCM 3761 / NBRC 0622 / NRRL Y-65)
Subsystem of Path2Models BMID000000141266, a genome-scale metabolic model of Candida glabrata (strain ATCC 2001 / CBS 138 / JCM 3761 / NBRC 0622 / NRRL Y-65). It holds 18 reactions and 27 genes.
The model assigns no subsystems; reactions are grouped by the KEGG pathway of their KEGG reaction, so a group may be only a fragment of its pathway. Arrows are two-way because the pipeline did not curate directions.

1. alpha-D-Glucose 6-phosphate ketol-isomerase, EC 5.3.1.9
   beta-D-fructofuranose 6-phosphate(2-) ⇌ alpha-D-glucose 6-phosphate(2-)  (intracellular)
   Genes: CAGL0H05445g

2. alpha-D-Glucose 1-phosphate 1,6-phosphomutase, EC 5.4.2.10, 5.4.2.2, 5.4.2.5, 5.4.2.6, 5.4.2.8
   alpha-D-glucose 6-phosphate(2-) ⇌ alpha-D-glucose 1-phosphate(2-)  (intracellular)
   Genes: CAGL0K03421g or CAGL0K07480g or CAGL0M02981g

3. UTP:alpha-D-glucose-1-phosphate uridylyltransferase, EC 2.7.7.9
   H(+) + diphosphate(3-) + UDP-D-glucose(2-) ⇌ H(+) + UTP (3-) + alpha-D-glucose 1-phosphate(2-)  (intracellular)
   Genes: CAGL0L01925g

4. 1,4-alpha-D-Glucan:orthophosphate alpha-D-glucosyltransferase, EC 2.4.1.1
   linear maltodextrin + alpha-D-glucose 1-phosphate(2-) ⇌ starch + phosphate  (intracellular)
   Genes: CAGL0F04895g

5. Dextrin 6-alpha-D-glucanohydrolase, EC 3.2.1.33
   linear maltodextrin + alpha-D-glucose ⇌ starch + H2O  (intracellular)
   Genes: CAGL0G09977g

6. 1,4-alpha-D-Glucan:1,4-alpha-D-glucan 6-alpha-D-(1,4-alpha-D-glucano)-transferase, EC 2.4.1.18
   linear maltodextrin ⇌ starch  (intracellular)
   Genes: CAGL0M03377g

7. 1,4-alpha-D-Glucan glucohydrolase, EC 3.2.1.10, 3.2.1.3
   starch + H2O ⇌ starch + alpha-D-glucose  (intracellular)
   Genes: CAGL0G02717g

8. ATP:alpha-D-glucose 6-phosphotransferase, EC 2.7.1.1, 2.7.1.2
   H(+) + alpha-D-glucose 6-phosphate(2-) + ADP ⇌ ATP + alpha-D-glucose  (intracellular)
   Genes: CAGL0A04829g or CAGL0F00605g or CAGL0H07579g

9. 1,4-alpha-D-Glucan glucohydrolase, EC 3.2.1.58
   H2O + 1,3-beta-D-Glucan ⇌ 1,3-beta-D-Glucan + alpha-D-glucose  (intracellular)
   Genes: CAGL0G00220g or CAGL0G09515g or CAGL0I00484g or CAGL0M08756g

10. UDP-glucose:glycogen 4-alpha-D-glucosyltransferase, EC 2.4.1.34
   UDP + 1,3-beta-D-Glucan ⇌ 1,3-beta-D-Glucan + UDP-D-glucose(2-)  (intracellular)
   Genes: CAGL0G01034g or CAGL0K04037g or CAGL0M13827g

11. UDPglucose:D-glucose-6-phosphate 1-alpha-D-glucosyltransferase, EC 2.4.1.15
   H(+) + UDP + alpha,alpha-trehalose 6-phosphate(2-) ⇌ alpha-D-glucose 6-phosphate(2-) + UDP-D-glucose(2-)  (intracellular)
   Genes: CAGL0G05335g or CAGL0H02387g or CAGL0J06468g or CAGL0J09812g

12. alpha-D-Glucose 6-phosphate phosphohydrolase, EC 3.1.3.9
   H2O + alpha-D-glucose 6-phosphate(2-) ⇌ phosphate + alpha-D-glucose  (intracellular)
   Genes: CAGL0A04829g or CAGL0F00605g or CAGL0H07579g

13. maltose glucohydrolase, EC 3.2.1.20
   maltose + H2O ⇌ 2 alpha-D-glucose  (intracellular)
   Genes: CAGL0G09977g

14. UDP-glucose:glycogen 4-alpha-D-glucosyltransferase, EC 2.4.1.11
   UDP + linear maltodextrin ⇌ UDP-D-glucose(2-) + linear maltodextrin  (intracellular)
   Genes: CAGL0F04719g or CAGL0K10626g

15. 1,4-alpha-D-Glucan:1,4-alpha-D-glucan 4-alpha-D-glycosyltransferase, EC 2.4.1.25
   maltose ⇌ D-glucopyranose + linear maltodextrin  (intracellular)
   Genes: CAGL0G09977g

16. alpha,alpha-trehalose glucohydrolase, EC 3.2.1.28
   alpha,alpha-trehalose + H2O ⇌ 2 D-glucopyranose  (intracellular)
   Genes: CAGL0K05137g or CAGL0M10439g

17. ATP:D-fructose 6-phosphotransferase, EC 2.7.1.1, 2.7.1.4
   H(+) + ADP + beta-D-fructofuranose 6-phosphate(2-) ⇌ beta-D-fructofuranose + ATP  (intracellular)
   Genes: CAGL0A04829g or CAGL0F00605g or CAGL0H07579g

18. Trehalose-6-phosphate phosphohydrolase, EC 3.1.3.12
   H2O + alpha,alpha-trehalose 6-phosphate(2-) ⇌ alpha,alpha-trehalose + phosphate  (intracellular)
   Genes: CAGL0G05335g or CAGL0H02387g or CAGL0J06468g

Genes: CAGL0H05445g, CAGL0K03421g, CAGL0K07480g, CAGL0M02981g, CAGL0A04829g, CAGL0F00605g, CAGL0H07579g, CAGL0L01925g, CAGL0G01034g, CAGL0K04037g, CAGL0M13827g, CAGL0G05335g, CAGL0H02387g, CAGL0J06468g, CAGL0J09812g, CAGL0F04719g, CAGL0K10626g, CAGL0G09977g, CAGL0M03377g, CAGL0K05137g, CAGL0M10439g, CAGL0G02717g, CAGL0F04895g, CAGL0G00220g, CAGL0G09515g, CAGL0I00484g, CAGL0M08756g